Polypeptide chain elongation in Borrelia turcica IST7

Class: Protein biosynthesis. Proteins placed by automatic annotation (unreviewed entries).

Other members. Genes: efp (DB313_01100, A0A386PMD2)
